Entner-Doudoroff pathway in Ferrimonas marina

Class: Carbohydrate metabolism. Proteins placed by automatic annotation (unreviewed entries).

Member: phosphogluconate dehydratase (EC 4.2.1.12). Genes: edd (SAMN02745129_0913, A0A1M5N7D8)
  6-phospho-D-gluconate = 2-dehydro-3-deoxy-6-phospho-D-gluconate + H2O [RHEA:17277]
